Organism: Mus musculus (translated from human by orthology)
Evidence: text mining, prediction, high-throughput screens or automatic expansion of pathway diagrams; not curated as such by hand

Text-mined or predicted regulation:
- Signalling regulators without a cited paper, each acts on [this gene product]: Calm1 [Reactome]
- Hey2 (Hairy/enhancer-of-split related with YRPW motif protein 2) induces transcription of [this gene product] [ExTRI; PMID 23725765]
- Irx4 (Iroquois-class homeodomain protein IRX-4) induces transcription of [this gene product] [ExTRI; PMID 23725765]
- Nr2f2 (COUP transcription factor 2) induces transcription of [this gene product] [ExTRI; PMID 23725765]
- Ppara (Peroxisome proliferator-activated receptor alpha) induces transcription of [this gene product] [GEREDB; PMID 17951219]
- Tbx5 (T-box transcription factor TBX5) induces transcription of [this gene product] [ExTRI; PMID 23725765]
- Transcription factors without a cited paper, each regulates transcription of [this gene product]: Ctcf, Egr1 [PAZAR, DoRothEA confidence D]
- Phosphorylation at Ser23 by Calm1 [Reactome]

Target: Myl7
Identifier: Q9QVP4
Protein name: Myosin regulatory light chain 2, atrial isoform